Protein neddylation in Triticum aestivum

Class: Protein modification. Proteins placed by automatic annotation (unreviewed entries).

Other members. Genes: LOC123061091 (A0A3B6EEE4), LOC123078164 (A0A3B6GQ86), LOC123104528 (A0A3B6KJM7), TraesCS5A02G476800 (A0A3B6KQ02), LOC123112809 (A0A3B6LQU3), TraesCS5B02G489700 (A0A3B6LWF7), TraesCS5D02G324800 (A0A3B6MU46), LOC123123480 (A0A3B6MZJ2), LOC123069678 (A0A9R1FIX2)
